7,8-dihydroneopterin triphosphate biosynthesis in Acinetobacter apis

Class: Cofactor biosynthesis. Proteins placed by automatic annotation (unreviewed entries).

Sub-pathway: 7,8-dihydroneopterin triphosphate from GTP
Step 1 of 1: GTP cyclohydrolase I (EC 3.5.4.16). Genes: folE (SAMN05444584_0855, A0A217EEZ0)
  GTP + H2O = 7,8-dihydroneopterin 3'-triphosphate + formate + H(+) [RHEA:17473]
